Disease: INTELLECTUAL DEVELOPMENTAL DISORDER WITH SEVERE SPEECH AND AMBULATION DEFECTS
Species: Mus musculus
Database: Rat Genome Database disease ontology annotations
Description: An autosomal dominant neurodevelopmental disorder with onset of features in infancy or early childhood. Affected individuals have global developmental delay with impaired intellectual development and absent speech.
Identifier: DOID:9006467
Synonyms: IDDSSAD
Parent terms: is a intellectual disability
Evidence codes: ISO sequence orthology

Genes annotated directly (1):
- Actl6b (actin-like 6B): ISO from OMIM; ISO from ClinVar PMID:25741868
